Regulon: Brast08G119600 targets
Species: Brachypodium stacei
Database: PlantRegMap
Method: promoter scan with the factor's binding motif, no further support

Genes with the motif in their promoter (178):
Brast09G066200, Brast06G014800, Brast04G274500, Brast09G145300, Brast03G298000, Brast07G015300, Brast10G029200, Brast07G201200, Brast05G156400, Brast01G406900, Brast08G198300, Brast01G413300, Brast10G116800, Brast05G030000, Brast03G083300, Brast04G143400, Brast08G055700, Brast05G263300, Brast01G150000, Brast09G006600, Brast03G190600, Brast07G137900, Brast06G093300, Brast03G101600, Brast09G160600,
Brast05G243200, Brast02G073800, Brast10G147800, Brast01G043300, Brast10G087800, Brast10G021700, Brast09G050600, Brast08G138800, Brast02G105300, Brast05G072200, Brast01G317100, Brast02G312500, Brast06G090800, Brast04G201700, Brast04G162100, Brast10G185300, Brast01G312500, Brast06G010800, Brast05G246600, Brast05G126500, Brast05G195200, Brast09G069000, Brast07G184700, Brast05G275300, Brast07G167900,
Brast05G066900, Brast09G221300, Brast09G073100, Brast05G248900, Brast09G099800, Brast01G116700, Brast06G190400, Brast07G003300, Brast03G264700, Brast05G019300, Brast04G224300, Brast09G100300, Brast03G163300, Brast07G212800, Brast01G126700, Brast02G107400, Brast07G176100, Brast03G281600, Brast08G011800, Brast10G133200, Brast02G373900, Brast07G207500, Brast02G391700, Brast09G074900, Brast02G131800,
Brast04G165300, Brast01G142700, Brast05G188400, Brast01G062900, Brast02G212800, Brast10G014000, Brast04G086400, Brast02G079700, Brast06G168300, Brast01G044100, Brast01G351000, Brast05G083900, Brast04G252600, Brast05G004400, Brast10G054200, Brast07G091800, Brast02G377400, Brast03G211400, Brast02G194900, Brast05G029300, Brast02G183800, Brast06G136900, Brast06G207200, Brast07G083700, Brast04G298300,
Brast09G214800, Brast01G014000, Brast02G373000, Brast01G265500, Brast03G073300, Brast02G183900, Brast03G249900, Brast01G052000, Brast01G294400, Brast06G190500, Brast01G257800, Brast02G275100, Brast02G190500, Brast02G221200, Brast03G079300, Brast02G322900, Brast08G151800, Brast09G077200, Brast06G017600, Brast04G187700, Brast02G107300, Brast03G269100, Brast04G305800, Brast07G043500, Brast01G314500,
Brast07G061700, Brast06G026200, Brast04G106100, Brast09G238200, Brast04G297000, Brast03G243600, Brast03G281500, Brast10G063900, Brast01G408400, Brast01G252100, Brast03G146100, Brast08G177500, Brast03G115600, Brast10G168800, Brast06G018000, Brast08G030500, Brast10G142700, Brast03G298100, Brast08G150400, Brast01G382800, Brast10G008500, Brast01G248800, Brast02G253600, Brast02G278900, Brast08G110000,
Brast07G178800, Brast07G077300, Brast05G004300, Brast09G097900, Brast06G218000, Brast07G059600, Brast03G064900, Brast03G090400, Brast06G087700, Brast06G120900, Brast04G085500, Brast06G044200, Brast02G102400, Brast03G313100, Brast09G123800, Brast01G023600, Brast06G184000, Brast04G285000, Brast05G010300, Brast10G105500, Brast05G089500, Brast02G143900, Brast06G202300, Brast09G096900, Brast09G090600,
Brast04G319800, Brast03G172300, Brast08G043800
